UDP-N-acetyl-alpha-D-glucosamine biosynthesis in Alternaria burnsii

Class: Nucleotide-sugar biosynthesis. Proteins placed by automatic annotation (unreviewed entries).

Sub-pathway: N-acetyl-alpha-D-glucosamine 1-phosphate from alpha-D-glucosamine 6-phosphate (route I)
Step 2 of 2: phosphoacetylglucosamine mutase (EC 5.4.2.3). Genes: GT037_000042 (A0A8H7EI81)
  N-acetyl-alpha-D-glucosamine 1-phosphate = N-acetyl-D-glucosamine 6-phosphate [RHEA:23804]

Sub-pathway: alpha-D-glucosamine 6-phosphate from D-fructose 6-phosphate
Step 1 of 1: glutamine--fructose-6-phosphate transaminase (isomerizing) (EC 2.6.1.16). Genes: GT037_007969 (A0A8H7B383)
  D-fructose 6-phosphate + L-glutamine = D-glucosamine 6-phosphate + L-glutamate [RHEA:13237]

Not placed at a step:
Other members. Genes: GT037_006294 (A0A8H7B399), GT037_004426 (A0A8H7B8Y8)
